XMP biosynthesis via de novo pathway in Algoriphagus chordae

Class: Purine metabolism. Proteins placed by automatic annotation (unreviewed entries).

Sub-pathway: XMP from IMP
Step 1 of 1: IMP dehydrogenase (EC 1.1.1.205). Genes: guaB (LV85_00193, A0A2W7RRP6)
  IMP + NAD(+) + H2O = XMP + NADH + H(+) [RHEA:11708]
